A KEGG organism pathway
Organism: Roseivivax sp. THAF197b (Prokaryotes > Bacteria > Alphaproteobacteria > Roseivivax)
Derived from the reference map by orthology, which does not show that the pathway is active here.

Reaction sequence 1:
(1) Acetyl-CoA + Oxaloacetate <=> Citrate. Citrate + CoA <=> Acetyl-CoA + H2O + Oxaloacetate (R00351, EC 2.3.3.1). Catalysed by citrate synthase: gltA1 (FIV09_06590).
(2) Citrate <=> Isocitrate. Citrate <=> cis-Aconitate + H2O (R01325, EC 4.2.1.3). Catalysed by aconitate hydratase: acnA (FIV09_07800). Then: Isocitrate <=> cis-Aconitate + H2O (R01900, EC 4.2.1.3). Catalysed by aconitate hydratase: acnA. Alternatively: Citrate <=> Isocitrate (R01324, EC 4.2.1.3). Catalysed by aconitate hydratase: acnA.
(3) Isocitrate => 2-Oxoglutarate. Isocitrate + NADP+ <=> Oxalosuccinate + NADPH + H+ (R01899, EC 1.1.1.42). Catalysed by isocitrate dehydrogenase: icd (FIV09_19360). Then: Oxalosuccinate <=> 2-Oxoglutarate + CO2 (R00268, EC 1.1.1.42). Catalysed by isocitrate dehydrogenase: icd. Alternatively: Isocitrate + NADP+ <=> 2-Oxoglutarate + CO2 + NADPH + H+ (R00267, EC 1.1.1.42). Catalysed by isocitrate dehydrogenase: icd.
(4) 2-Oxoglutarate + Enzyme N6-(lipoyl)lysine => [Dihydrolipoyllysine-residue succinyltransferase] S-succinyldihydrolipoyllysine. 2-Oxoglutarate + Thiamin diphosphate <=> 3-Carboxy-1-hydroxypropyl-ThPP + CO2 (R00621, EC 1.2.4.2). Catalysed by 2-oxoglutarate dehydrogenase E1 component: sucA (FIV09_01335). Then: 3-Carboxy-1-hydroxypropyl-ThPP + Enzyme N6-(lipoyl)lysine <=> [Dihydrolipoyllysine-residue succinyltransferase] S-succinyldihydrolipoyllysine + Thiamin diphosphate (R03316, EC 1.2.4.2). Catalysed by 2-oxoglutarate dehydrogenase E1 component: sucA. Alternatively: 2-Oxoglutarate + Enzyme N6-(lipoyl)lysine <=> [Dihydrolipoyllysine-residue succinyltransferase] S-succinyldihydrolipoyllysine + CO2 (R01700, EC 1.2.4.2). Catalysed by 2-oxoglutarate dehydrogenase E1 component: sucA.
(5) [Dihydrolipoyllysine-residue succinyltransferase] S-succinyldihydrolipoyllysine <=> Succinyl-CoA + Enzyme N6-(dihydrolipoyl)lysine. Succinyl-CoA + Enzyme N6-(dihydrolipoyl)lysine <=> CoA + [Dihydrolipoyllysine-residue succinyltransferase] S-succinyldihydrolipoyllysine (R02570, EC 2.3.1.61). Catalysed by 2-oxoglutarate dehydrogenase E2 component (dihydrolipoamide succinyltransferase): sucB (FIV09_01330).
(6) Enzyme N6-(dihydrolipoyl)lysine <=> Enzyme N6-(lipoyl)lysine. Enzyme N6-(dihydrolipoyl)lysine + NAD+ <=> Enzyme N6-(lipoyl)lysine + NADH + H+ (R07618, EC 1.8.1.4). Catalysed by dihydrolipoyl dehydrogenase: lpdA (FIV09_00385), lpd3 (FIV09_01315).
(7) Succinyl-CoA <=> Succinate. ATP + Succinate + CoA <=> ADP + Orthophosphate + Succinyl-CoA (R00405, EC 6.2.1.5). Catalysed by succinyl-CoA synthetase alpha subunit: sucD (FIV09_01340); succinyl-CoA synthetase beta subunit: sucC (FIV09_01350).
(8) Succinate <=> Fumarate. Quinone + Succinate <=> Hydroquinone + Fumarate (R02164, EC 1.3.5.1). Catalysed by succinate dehydrogenase flavoprotein subunit: sdhA (FIV09_01415); succinate dehydrogenase iron-sulfur subunit: sdhB (FIV09_01445); succinate dehydrogenase cytochrome b subunit: sdhC (FIV09_01405); succinate dehydrogenase membrane anchor subunit: FIV09_01410.
(9) Fumarate <=> (S)-Malate. (S)-Malate <=> Fumarate + H2O (R01082, EC 4.2.1.2). Catalysed by fumarate hydratase, class I: fumB (FIV09_11965); fumarate hydratase, class II: fumC (FIV09_06210).
(10) (S)-Malate <=> Oxaloacetate. (S)-Malate + NAD+ <=> Oxaloacetate + NADH + H+ (R00342, EC 1.1.1.37). Catalysed by malate dehydrogenase: mdh1 (FIV09_01365).

Reaction sequence 2:
(1) Pyruvate + Thiamin diphosphate => 2-(alpha-Hydroxyethyl)thiamine diphosphate. Pyruvate + Thiamin diphosphate <=> 2-(alpha-Hydroxyethyl)thiamine diphosphate + CO2 (R00014, EC 1.2.4.1). Catalysed by pyruvate dehydrogenase E1 component subunit alpha: acoA (FIV09_04325); pyruvate dehydrogenase E1 component subunit beta: bfmBAB (FIV09_04320); pyruvate dehydrogenase E1 component: aceE (FIV09_00375).
(2) 2-(alpha-Hydroxyethyl)thiamine diphosphate + Enzyme N6-(lipoyl)lysine <=> [Dihydrolipoyllysine-residue acetyltransferase] S-acetyldihydrolipoyllysine + Thiamin diphosphate (R03270, EC 1.2.4.1). Catalysed by pyruvate dehydrogenase E1 component subunit alpha: acoA; pyruvate dehydrogenase E1 component subunit beta: bfmBAB; pyruvate dehydrogenase E1 component: aceE.
(3) [Dihydrolipoyllysine-residue acetyltransferase] S-acetyldihydrolipoyllysine <=> Acetyl-CoA + Enzyme N6-(dihydrolipoyl)lysine. Acetyl-CoA + Enzyme N6-(dihydrolipoyl)lysine <=> CoA + [Dihydrolipoyllysine-residue acetyltransferase] S-acetyldihydrolipoyllysine (R02569, EC 2.3.1.12). Catalysed by pyruvate dehydrogenase E2 component (dihydrolipoyllysine-residue acetyltransferase): aceF (FIV09_00380).
Alternative to steps 1-3: Pyruvate => Acetyl-CoA. Pyruvate + CoA + NAD+ <=> Acetyl-CoA + CO2 + NADH + H+ (R00209, EC 1.2.1.104). Catalysed by pyruvate dehydrogenase E1 component subunit alpha: acoA; pyruvate dehydrogenase E1 component subunit beta: bfmBAB; pyruvate dehydrogenase E1 component: aceE; dihydrolipoyl dehydrogenase: lpdA, lpd3; pyruvate dehydrogenase E2 component (dihydrolipoyllysine-residue acetyltransferase): aceF.
(4) Enzyme N6-(dihydrolipoyl)lysine <=> Enzyme N6-(lipoyl)lysine. Reaction R07618 (lpdA, lpd3), as in step 6 of reaction sequence 1.

Further reactions:
Oxaloacetate => Phosphoenolpyruvate. ATP + Oxaloacetate <=> ADP + Phosphoenolpyruvate + CO2 (R00341, EC 4.1.1.49). Catalysed by phosphoenolpyruvate carboxykinase (ATP): pckA (FIV09_15410).
Pyruvate => Oxaloacetate. ATP + Pyruvate + HCO3- <=> ADP + Orthophosphate + Oxaloacetate (R00344, EC 6.4.1.1). Catalysed by pyruvate carboxylase: cfiB (FIV09_14670).

Compounds on the reference map, across all species:
Pyruvate; Acetyl-CoA; 2-Oxoglutarate; Oxaloacetate; Succinate; Thiamin diphosphate; Phosphoenolpyruvate; Succinyl-CoA; Fumarate; (S)-Malate; Citrate; Isocitrate; cis-Aconitate; 2-(alpha-Hydroxyethyl)thiamine diphosphate; Oxalosuccinate; 3-Carboxy-1-hydroxypropyl-ThPP; Enzyme N6-(lipoyl)lysine; Enzyme N6-(dihydrolipoyl)lysine; [Dihydrolipoyllysine-residue succinyltransferase] S-succinyldihydrolipoyllysine; [Dihydrolipoyllysine-residue acetyltransferase] S-acetyldihydrolipoyllysine

Name of this pathway: Citrate cycle (TCA cycle) - Roseivivax sp. THAF197b
KEGG pathway rot00020
Class: Metabolism > Carbohydrate metabolism

The citrate cycle (TCA cycle, Krebs cycle) is an important aerobic pathway for the final steps of the oxidation of carbohydrates and fatty acids. The cycle starts with acetyl-CoA, the activated form of acetate, derived from glycolysis and pyruvate oxidation for carbohydrates and from beta oxidation of fatty acids. The two-carbon acetyl group in acetyl-CoA is transferred to the four-carbon compound of oxaloacetate to form the six-carbon compound of citrate. In a series of reactions two carbons in citrate are oxidized to CO2 and the reaction pathway supplies NADH for use in the oxidative phosphorylation and other metabolic processes. The pathway also supplies important precursor metabolites including 2-oxoglutarate. At the end of the cycle the remaining four-carbon part is transformed back to oxaloacetate. According to the genome sequence data, many organisms seem to lack genes for the full cycle, but contain genes for specific segments.

Modules complete in this genome:
Citrate cycle, first carbon oxidation, oxaloacetate => 2-oxoglutarate (M00010)
Citrate cycle, second carbon oxidation, 2-oxoglutarate => oxaloacetate (M00011)
Gluconeogenesis, oxaloacetate => fructose-6P (M00003)
Citrate cycle (TCA cycle, Krebs cycle) (M00009)
Pyruvate oxidation, pyruvate => acetyl-CoA (M00307)

Related pathways:
Glycolysis / Gluconeogenesis; Ascorbate and aldarate metabolism; Fatty acid biosynthesis; Fatty acid degradation; Oxidative phosphorylation; Arginine biosynthesis; Alanine, aspartate and glutamate metabolism; Valine, leucine and isoleucine degradation; Tyrosine metabolism; D-Amino acid metabolism; Glyoxylate and dicarboxylate metabolism
